One subsystem of EMBL GEMs Stenotrophomonas panacihumi JCM 16536, a genome-scale metabolic model of Stenotrophomonas panacihumi JCM 16536: 7 reactions and 10 genes.
The model file names no subsystems; reactions are grouped by the subsystem or pathway that their identifiers have in BiGG, VMH, KEGG or MetaCyc, so a group may be only a fragment of its pathway.

1. Alanine racemase, EC 5.1.1.1
   L-Alanine <=> D-Alanine  (cytosol)
   Genes: WP_057646386.1

2. D-Amino acid dehydrogenase, EC 1.4.99.1
   D-Alanine + FAD + H2O => FADH2 + Ammonium + Pyruvate  (cytosol)
   Genes: WP_057646387.1 or WP_081418166.1

3. L-alanine transaminase, EC 2.6.1.2
   2-Oxoglutarate + L-Alanine <=> L-Glutamate + Pyruvate  (cytosol)
   Genes: WP_057646860.1 or WP_057647466.1

4. Aspartate transaminase, EC 2.6.1.1
   2-Oxoglutarate + L-Aspartate <=> L-Glutamate + Oxaloacetate  (cytosol)
   Genes: WP_057646714.1 or WP_057646860.1 or WP_057647466.1

5. L-asparaginase, EC 3.5.1.38
   L-Asparagine + H2O => L-Aspartate + Ammonium  (periplasm)
   Genes: WP_057648872.1

6. L-asparaginase, EC 3.5.1.38
   L-Asparagine + H2O => L-Aspartate + Ammonium  (cytosol)
   Genes: WP_057642893.1 or WP_057648872.1

7. Asparagine synthase (glutamine-hydrolysing), EC 6.3.5.4
   L-Aspartate + ATP + L-Glutamine + H2O => AMP + L-Asparagine + L-Glutamate + H+ + Diphosphate  (cytosol)
   Genes: WP_057642817.1 or WP_057648118.1

Genes: WP_057646386.1, WP_057646860.1, WP_057647466.1, WP_057642893.1, WP_057648872.1, WP_057642817.1, WP_057648118.1, WP_057646714.1, WP_057646387.1, WP_081418166.1

Subsystem: Alanine and Aspartate Metabolism